Pyrimidine synthesis in Clostridium stercorarium subsp leptospartum DSM 9219
Subsystem of AGORA2 Clostridium stercorarium subsp leptospartum DSM 9219, a genome-scale metabolic model of Clostridium stercorarium subsp leptospartum DSM 9219, version 2.01. It holds 11 reactions and 15 genes.

reaction | equation | compartment | EC | gene rule | PMID
CBPS: Carbamoyl-Phosphate Synthase (Glutamine-Hydrolysing) | 2 ATP + L-glutamine + H2O + Bicarbonate -> 2 ADP + Carbamoyl phosphate + L-glutamate + 2 H+ + phosphate | cytosol | 6.3.5.5 | (CSTERLE_RS03805 or CSTERLE_RS11835) and CSTERLE_RS03810 | -
ASPCT: aspartate carbamoyltransferase | L-aspartate + Carbamoyl phosphate -> N-Carbamoyl-L-aspartate + H+ + phosphate | cytosol | 2.1.3.2 | CSTERLE_RS10630 | -
DHORTS: Dihydroorotase | (S)-dihydroorotate + H2O <-> N-Carbamoyl-L-aspartate + H+ | cytosol | 3.5.2.3 | CSTERLE_RS10625 | -
CTPS2: CTP Synthase (Glutamine) | ATP + L-glutamine + H2O + UTP -> ADP + CTP + L-glutamate + 2 H+ + phosphate | cytosol | 6.3.4.2 | CSTERLE_RS08520 | -
DHORD2: dihydoorotic acid dehydrogenase (quinone8) | (S)-dihydroorotate + Ubiquinone-8 -> Orotate + Ubiquinol-8 | cytosol | 1.3.5.2 | CSTERLE_RS02940 and CSTERLE_RS02945 | -
DHORD5: dihydroorotic acid (menaquinone-8) | (S)-dihydroorotate + Menaquinone 8 -> Menaquinol 8 + Orotate | cytosol | 1.3.5.2 | CSTERLE_RS02940 and CSTERLE_RS02945 | -
OMPDC: Orotidine-5-Phosphate Decarboxylase | H+ + Orotidine 5-phosphate -> CO2 + UMP | cytosol | 4.1.1.23 | CSTERLE_RS10620 | -
URIK1: Uridine Kinase (ATP:Uridine) | ATP + Uridine -> ADP + H+ + UMP | cytosol | 2.7.1.213, 2.7.1.48 | CSTERLE_RS07865 or CSTERLE_RS10685 | -
URIK2: uridine kinase (GTP:Uridine) | GTP + Uridine -> GDP + H+ + UMP | cytosol | 2.7.1.48 | CSTERLE_RS10685 or CSTERLE_RS07865 | -
URIK3: uridine kinase (ITP:Uridine) | ITP(3-) + Uridine -> H+ + IDP(3-) + UMP | cytosol | 2.7.1.48 | CSTERLE_RS10685 or CSTERLE_RS07865 | -
YUMPS: yUMP synthetase | alpha-D-Ribose 5-phosphate + uracil <-> H2O + Pseudouridine 5-phosphate | cytosol | 4.2.1.70 | (CSTERLE_RS01415 and CSTERLE_RS05115) or unknown genes and CSTERLE_RS07685 and unknown gene and CSTERLE_RS03530) | -

Genes: CSTERLE_RS10630, CSTERLE_RS03805, CSTERLE_RS11835, CSTERLE_RS03810, CSTERLE_RS08520, CSTERLE_RS02940, CSTERLE_RS02945, CSTERLE_RS10625, CSTERLE_RS10620, CSTERLE_RS07865, CSTERLE_RS10685, CSTERLE_RS01415, CSTERLE_RS05115, CSTERLE_RS07685, CSTERLE_RS03530